Organism: Pseudomonas reinekei. Proteins placed by automatic annotation (unreviewed entries).

Sub-pathway: N(2)-acetyl-L-ornithine from L-glutamate
Step 1 of 4: amino-acid N-acetyltransferase (EC 2.3.1.1). Genes: argA (BVK86_10615, A0A1H0Q2T6)
  L-glutamate + acetyl-CoA = N-acetyl-L-glutamate + CoA + H(+) [RHEA:24292]
Step 1 of 4: amino-acid N-acetyltransferase (EC 2.3.1.1); glutamate N-acetyltransferase (EC 2.3.1.35). Genes: argJ (BVK86_05455, A0A1H0S294)
  L-glutamate + acetyl-CoA = N-acetyl-L-glutamate + CoA + H(+) [RHEA:24292]
  N(2)-acetyl-L-ornithine + L-glutamate = N-acetyl-L-glutamate + L-ornithine [RHEA:15349]
Step 2 of 4: acetylglutamate kinase (EC 2.7.2.8). Genes: argB (BVK86_13270, A0A1H0PQ77)
  N-acetyl-L-glutamate + ATP = N-acetyl-L-glutamyl 5-phosphate + ADP [RHEA:14629]
Step 3 of 4: N-acetyl-gamma-glutamyl-phosphate reductase (EC 1.2.1.38). Genes: argC (BVK86_09110, A0A1H0QPS6)
  N-acetyl-L-glutamate 5-semialdehyde + phosphate + NADP(+) = N-acetyl-L-glutamyl 5-phosphate + NADPH + H(+) [RHEA:21588]
Step 4 of 4: acetylornithine transaminase (EC 2.6.1.11). Genes: argD (BVK86_11495, A0A1H0LUK3), argD (BVK86_04770, A0A1H0SCU6)
  N(2)-acetyl-L-ornithine + 2-oxoglutarate = N-acetyl-L-glutamate 5-semialdehyde + L-glutamate [RHEA:18049]

Sub-pathway: carbamoyl phosphate from bicarbonate
Step 1 of 1: carbamoyl-phosphate synthase (glutamine-hydrolyzing) (EC 6.3.5.5). Genes: carA (BVK86_17975, A0A1H0MBA4)
  hydrogencarbonate + L-glutamine + 2 ATP + H2O = carbamoyl phosphate + L-glutamate + 2 ADP + phosphate + 2 H(+) [RHEA:18633]
  L-glutamine + H2O = L-glutamate + NH4(+) [RHEA:15889]
Step 1 of 1: carbamoyl-phosphate synthase (glutamine-hydrolyzing) (EC 6.3.5.5); carbamoyl-phosphate synthase (ammonia) (EC 6.3.4.16). Genes: carB (BVK86_17970, A0A1H0MBE1)
  hydrogencarbonate + L-glutamine + 2 ATP + H2O = carbamoyl phosphate + L-glutamate + 2 ADP + phosphate + 2 H(+) [RHEA:18633]
  hydrogencarbonate + NH4(+) + 2 ATP = carbamoyl phosphate + 2 ADP + phosphate + 2 H(+) [RHEA:18029]

Sub-pathway: L-arginine from L-ornithine and carbamoyl phosphate
Step 2 of 3: argininosuccinate synthase (EC 6.3.4.5). Genes: argG (BVK86_05850, A0A1H0RWA4)
  L-citrulline + L-aspartate + ATP = 2-(N(omega)-L-arginino)succinate + AMP + diphosphate + H(+) [RHEA:10932]
Step 3 of 3: argininosuccinate lyase (EC 4.3.2.1). Genes: argH (BVK86_10940, A0A1H0PV14), argH (BVK86_00930, A0A1H0UT76)
  2-(N(omega)-L-arginino)succinate = fumarate + L-arginine [RHEA:24020]

Pathway: L-arginine biosynthesis (amino-acid biosynthesis) in Pseudomonas reinekei.
